Organism: Rattus norvegicus (translated from human by orthology)

Regulation collected from pathway and interaction resources:
A0A0G2JSI8 regulates transcription of [this gene product] [HTRIdb; PMID 20610535]
Binding partners, no direction known: Ap2m1 [HINT, HuRI, IntAct; PMID 33961781, 32296183]; Cep70 [HuRI, IntAct; PMID 25416956, 29892012, 31515488, 32296183]; Rufy1 [HuRI, IntAct; PMID 25416956, 29892012, 31515488, 32296183]

Target: Utp25
Identifier: Q5M9G7
Protein name: U3 small nucleolar RNA-associated protein 25 homolog